Organism: Shewanella oneidensis MR-1
Source: SONE211586Cyc 22.5 (computationally predicted pathway/genome database)

Steps:
1. nitrate [out] + 2 reduced [NapC protein] [out] + 2 H+ [out] => H2O [out] + 2 oxidized [NapC protein] [out] + nitrite [out] (EC 1.9.6.1)
   enzyme: periplasmic nitrate reductase molybdopterin-binding subunit NapA, encoded by napA (SO_0848); located in periplasm
   enzyme: periplasmic nitrate reductase cytochrome c subunit NapB, encoded by napB (SO_0845); located in periplasm
   enzyme: quinol dehydrogenase ferredoxin subunit NapH, encoded by napH (SO_0846); located in inner membrane
   enzyme: periplasmic nitrate reductase ferredoxin component NapG, encoded by napG (SO_0847)
2. nitrite [out] + 8 H+ [out] + 6 reduced c-type cytochrome [out] => ammonium [out] + 2 H2O [out] + 6 oxidized c-type cytochrome [out] (EC 1.7.2.2)
   enzyme: ammonia-forming nitrite reductase NrfA, encoded by nrfA (SO_3980); located in periplasm

Genes (5): napA, napB, napH, napG, nrfA

The pathway described above is: nitrate reduction IV (dissimilatory)

Identifier: PWY-5674
Synonyms: dissimilatroy nitrate reduction; nitrate respiration; repiratory ammonification
Pathway class: Anaerobic Respiration; Nitrate Reduction
Evidence: computational
